Pathway: Porphyrin metabolism - Isoptericola halotolerans
KEGG pathway iha00860
Organism: Isoptericola halotolerans (Prokaryotes > Bacteria > Actinomycetota > Isoptericola)
Genes are placed on KEGG's reference pathway by orthology. The organism may not use every step.
Only part of this genome's gene assignments is listed here.
Class: Metabolism > Metabolism of cofactors and vitamins

[Siroheme biosynthesis, glutamyl-tRNA => siroheme (module M00846, partly present)]
(1) L-Glutamyl-tRNA(Glu) => (S)-4-Amino-5-oxopentanoate. Reaction R04109.
(2) (S)-4-Amino-5-oxopentanoate => 5-Aminolevulinate. 5-Aminolevulinate <=> (S)-4-Amino-5-oxopentanoate (R02272, EC 5.4.3.8). Catalysed by glutamate-1-semialdehyde 2,1-aminomutase: hemL (UQW22_07100).
(3) 5-Aminolevulinate => Porphobilinogen. 2 5-Aminolevulinate <=> Porphobilinogen + 2 H2O (R00036, EC 4.2.1.24). Catalysed by porphobilinogen synthase: hemB (UQW22_07105).
(4) Porphobilinogen => Hydroxymethylbilane. 4 Porphobilinogen + H2O <=> Hydroxymethylbilane + 4 Ammonia (R00084, EC 2.5.1.61). Catalysed by hydroxymethylbilane synthase: hemC (UQW22_07115).
(5) Hydroxymethylbilane => Uroporphyrinogen III. Reaction R03165.
(6) Uroporphyrinogen III => Precorrin 2. 2 S-Adenosyl-L-methionine + Uroporphyrinogen III <=> 2 S-Adenosyl-L-homocysteine + Precorrin 2 (R03194, EC 2.1.1.107). Catalysed by uroporphyrin-III C-methyltransferase / precorrin-2 dehydrogenase / sirohydrochlorin ferrochelatase: cobA (UQW22_00355); uroporphyrin-III C-methyltransferase: cobA (UQW22_11405).
(7) Precorrin 2 => Sirohydrochlorin. Precorrin 2 + NAD+ <=> Sirohydrochlorin + NADH + H+ (R03947, EC 1.3.1.76). Catalysed by uroporphyrin-III C-methyltransferase / precorrin-2 dehydrogenase / sirohydrochlorin ferrochelatase: cobA.
(8) Sirohydrochlorin => Siroheme. Siroheme + 2 H+ <=> Fe2+ + Sirohydrochlorin (R02864, EC 4.99.1.4). Catalysed by uroporphyrin-III C-methyltransferase / precorrin-2 dehydrogenase / sirohydrochlorin ferrochelatase: cobA.

[Heme biosynthesis, plants and bacteria, glutamate => heme (module M00121, partly present)]
(1) L-Glutamate => L-Glutamyl-tRNA(Glu). tRNA(Glu) + L-Glutamate + ATP <=> L-Glutamyl-tRNA(Glu) + Diphosphate + AMP (R05578, EC 6.1.1.17). Catalysed by glutamyl-tRNA synthetase: gltX (UQW22_11840).
(2) L-Glutamyl-tRNA(Glu) => (S)-4-Amino-5-oxopentanoate. Reaction R04109.
(3) (S)-4-Amino-5-oxopentanoate => 5-Aminolevulinate. Reaction R02272 (hemL), as in step 2 of module M00846.
(4) 5-Aminolevulinate => Porphobilinogen. Reaction R00036 (hemB), as in step 3 of module M00846.
(5) Porphobilinogen => Hydroxymethylbilane. Reaction R00084 (hemC), as in step 4 of module M00846.
(6) Hydroxymethylbilane => Uroporphyrinogen III. Reaction R03165.
(7) Uroporphyrinogen III => Coproporphyrinogen III. Uroporphyrinogen III <=> Coproporphyrinogen III + 4 CO2 (R03197, EC 4.1.1.37). Catalysed by uroporphyrinogen decarboxylase: hemE (UQW22_07135).
(8) Coproporphyrinogen III => Protoporphyrinogen IX. Reaction R03220 or R06895.
(9) Protoporphyrinogen IX => Protoporphyrin. Reaction R03222 or R09489 or R12605.
(10) Protoporphyrin => Heme. Reaction R00310.

[Further reactions]
Uroporphyrinogen I => Coproporphyrinogen I. Uroporphyrinogen I <=> Coproporphyrinogen I + 4 CO2 (R04972, EC 4.1.1.37). Catalysed by uroporphyrinogen decarboxylase: hemE.
